KBase model GCF_000972765.1: Exchange and demand reactions
Organism: Verrucomicrobia bacterium IMCC26134
86 reactions.

Boundary reactions, extracellular space, leaves the system: Gly-Gln; Amylotriose; Gly-Cys; D-Mannitol; Deoxyguanosine; Gly-Met; Thymidine; Spermidine; Maltohexaose; Inosine; gly-asp-L; Vitamin B12; N-Acetyl-D-glucosamine; Deoxycytidine; Gly-Phe; Thyminose; Sorbitol; Hg2+; Sucrose; Maltose; Ala-His; Adenosine; Ursin; Uridine; Cys-Gly; H2S2O3; Ala-Gln; L-Valine; Cd2+; Cbl; L-alanylglycine; D-Galacturonate; Ala-Leu; GLUM; L-Arabinose; Pb; CO2; Vitamin B12r; Gly-Tyr; ala-L-asp-L; Gly-Leu; ala-L-glu-L; gly-glu-L; Cytidine; Deoxyadenosine; met-L-ala-L; Glucuronate; Deoxyinosine; L-Leucine; 4-Hydroxy-benzylalcohol; D-Ribose; gly-pro-L; Putrescine; TRHL; L-Proline; Deoxyuridine; Salicin; L-Isoleucine; Dulcose; D-Mannose; XAN; HYXN; L-Rhamnose; ala-L-Thr-L; gly-asn-L; D-Fructose.
Boundary reactions, extracellular space, both ways: Fe2+; Ca2+; O2; H+; Sulfate; Cl-; Mn2+; fe3; K+; Co2+; Phosphate; Cu2+; Mg; Zn2+; D-Glucose; NH3; Na+; H2O.
Boundary reactions, cytosol, leaves the system: Biomass; glycogen(n-1).